# Starch and sucrose metabolism - Pseudoalteromonas nigrifaciens
KEGG pathway png00500
Organism: Pseudoalteromonas nigrifaciens (Prokaryotes > Bacteria > other Gammaproteobacteria > Pseudoalteromonas)
The steps and any description are KEGG's general ones. This genome's genes are matched to them by orthology.
Class: Metabolism > Carbohydrate metabolism

[Reactions]
- D-Glucose 1-phosphate => UDP-glucose. UTP + D-Glucose 1-phosphate <=> Diphosphate + UDP-glucose (R00289, EC 2.7.7.9). Catalysed by UTP--glucose-1-phosphate uridylyltransferase: galU (PNIG_a0907).
- Starch => D-Glucose 1-phosphate. Starch + Orthophosphate <=> Amylose + D-Glucose 1-phosphate (R02111, EC 2.4.1.1). Catalysed by pullulanase: PNIG_a3598.
- D-Glucose 1-phosphate <=> D-Glucose 6-phosphate (R08639, EC 5.4.2.2). Catalysed by phosphoglucomutase: pgm (PNIG_a2141).
- D-Glucose => D-Glucose 6-phosphate. ATP + D-Glucose <=> ADP + D-Glucose 6-phosphate (R00299, EC 2.7.1.2). Catalysed by glucokinase: glk (PNIG_a1818).
- D-Glucose 6-phosphate <=> D-Fructose 6-phosphate (R00771, EC 5.3.1.9). Catalysed by glucose-6-phosphate isomerase: pgi (PNIG_a1410).
- alpha,alpha-Trehalose => alpha,alpha'-Trehalose 6-phosphate. alpha,alpha-Trehalose + Protein N(pi)-phospho-L-histidine <=> alpha,alpha'-Trehalose 6-phosphate + Protein histidine (R02780, EC 2.7.1.201). Catalysed by sugar PTS system EIIA component: bglF (PNIG_a1771).
- Starch <=> Dextrin + Maltose (R02112, EC 3.2.1.1). Catalysed by alpha-amylase: malZ (PNIG_a1802).
- Maltose => D-Glucose. Maltose + H2O <=> 2 D-Glucose (R00028, EC 3.2.1.20). Catalysed by alpha-glucosidase: malZ (PNIG_a3616), malZ (PNIG_a1795).
- Maltose => Maltose 6'-phosphate. Protein N(pi)-phospho-L-histidine + Maltose <=> Protein histidine + Maltose 6'-phosphate (R04111, EC 2.7.1.208). Catalysed by sugar PTS system EIIA component: bglF.
- Maltodextrin => Maltose. Maltodextrin + H2O <=> Maltose (R11262, EC 3.2.1.1). Catalysed by alpha-amylase: malZ.
- Sucrose => D-Glucose + D-Fructose. Sucrose + H2O <=> D-Fructose + D-Glucose (R00801, EC 3.2.1.20). Catalysed by alpha-glucosidase: malZ.
- D-Fructose => D-Fructose 6-phosphate. ATP + D-Fructose <=> ADP + D-Fructose 6-phosphate (R00760, EC 2.7.1.4). Catalysed by fructokinase: scrK (PNIG_a2859), scrK (PNIG_b0307).
- UDP-glucose => Cellulose. UDP-glucose + Cellulose <=> UDP + Cellulose (R02889, EC 2.4.1.12). Catalysed by cellulose synthase (UDP-forming): bcsA (PNIG_a2813).
